One subsystem of KBase model GCF_000024165.1, a genome-scale metabolic model of Candidatus Accumulibacter phosphatis: 10 reactions and 13 genes.
The model file names no subsystems; reactions are grouped by the subsystem or pathway that their identifiers have in BiGG, VMH, KEGG or MetaCyc, so a group may be only a fragment of its pathway.

reaction | equation | compartment | EC | gene rule | PMID
(S)-methylmalonyl-CoA carboxy-lyase (propanoyl-CoA-forming) | H+ + D-methylmalonyl-CoA -> CO2 + Propionyl-CoA | cytosol | 4.1.1.41, 4.1.1.94, 7.2.4.3 | CAP2UW1_RS19445 | -
propanoyl-CoA:oxaloacetate C-propanoyltransferase (thioester-hydrolysing, 1-carboxyethyl-forming) | H2O + Oxaloacetate + Propionyl-CoA -> CoA + H+ + 2-Methylcitrate | cytosol | 2.3.3.5, 4.1.3.31 | CAP2UW1_RS03535 | -
2-Hydroxybutane-1,2,3-tricarboxylate hydro-lyase | 2-Methylcitrate <-> H2O + cis-2-Methylaconitate | cytosol | 4.2.1.79 | CAP2UW1_RS03540 | -
(2S,3R)-3-Hydroxybutane-1,2,3-tricarboxylate hydro-lyase | Methylisocitrate <-> H2O + cis-2-Methylaconitate | cytosol | 4.2.1.99 | CAP2UW1_RS15115 | -
propanoyl-CoA:phosphate propanoyltransferase | Phosphate + Propionyl-CoA <-> CoA + Propionyl phosphate | cytosol | 2.3.1.-, 2.3.1.222, 2.3.1.8 | CAP2UW1_RS05030 and CAP2UW1_RS07545 | -
ATP:propanoate phosphotransferase | ATP + Propionate <-> ADP + Propionyl phosphate | cytosol | 2.7.2.1, 2.7.2.15 | CAP2UW1_RS07550 | -
Propanoate:CoA ligase (ADP-forming) | ATP + CoA + Propionate <-> ADP + Phosphate + Propionyl-CoA | cytosol | 6.2.1.13 | CAP2UW1_RS18635 and CAP2UW1_RS09550 and CAP2UW1_RS10115 and CAP2UW1_RS11155 | -
ATP:propanoate adenylyltransferase | PPi + Propionyladenylate -> ATP + Propionate | cytosol | 6.2.1.1, 6.2.1.17 | CAP2UW1_RS18635 and CAP2UW1_RS11155 and CAP2UW1_RS10115 | -
Propionyladenylate:CoA propionyltransferase | CoA + Propionyladenylate -> AMP + H+ + Propionyl-CoA | cytosol | 6.2.1.1, 6.2.1.17 | CAP2UW1_RS18635 and CAP2UW1_RS11155 and CAP2UW1_RS10115 | -
Acetoacetyl-CoA:acetate CoA-transferase | Acetate + Acetoacetyl-CoA <-> Acetyl-CoA + Acetoacetate | cytosol | 2.8.3.-, 2.8.3.8 | CAP2UW1_RS09415 and CAP2UW1_RS01120 | -

Subsystem: Propanoate metabolism